Cadherin signaling - Castanea sativa (European chestnut)
KEGG pathway csaa04519
Organism: Castanea sativa (European chestnut) (Eukaryotes > Plants > Eudicots > Beech family)
The steps and any description are KEGG's general ones. This genome's genes are matched to them by orthology.
Only part of this genome's gene assignments is listed here.

## Interactions and regulation (reference wiring, genes placed by orthology)
- The complex of 142625830 [C3ORF10] + 142642779 [NCKAP1] + 142629294 [CYFIP] activates 142614998 [ARPC5] group (142614998 [ARPC5], 142626111 [ARPC4], 142640322 [ARPC3], 142640486 [ARPC1A_B], 142628347 [ACTR3], 142622765 [ACTR2]).
- 142638490 [MAP2K1] activates 142606773 [ERK] by phosphorylation.
- The complex of 142625830 [C3ORF10] + 142642779 [NCKAP1] + 142629294 [CYFIP] activates 142614998 [ARPC5] group.

## Genes
- 142619396: glycogen synthase kinase 3 beta [K03083; EC 2.7.11.26]
- 142638490: mitogen-activated protein kinase kinase 1 [K04368; EC 2.7.12.2]
- 142606773: mitogen-activated protein kinase 1/3 [K04371; EC 2.7.11.24]
- 142622233: rac-like GTP-binding protein 5 [K04392]
- 142608634: presenilin-like protein At1g08700 [K04505; EC 3.4.23.-]
- 142630421: presenilin-like protein At2g29900 [K04505; EC 3.4.23.-]
- 142629294: cytoplasmic FMR1 interacting protein [K05749]
- 142642779: NCK-associated protein 1 [K05750]
- 142625830: chromosome 3 open reading frame 10 [K05752]
- 142614998: actin related protein 2/3 complex, subunit 5 [K05754]
- 142626111: actin related protein 2/3 complex, subunit 4 [K05755]
- 142640322: actin related protein 2/3 complex, subunit 3 [K05756]
- 142640486: actin related protein 2/3 complex, subunit 1A/1B [K05757]
- 142631169: presenilin enhancer 2 [K06170]
- 142619158: nicastrin [K06171]
- 142630903: gamma-secretase subunit APH-1 [K06172]
- 142628053: serine/threonine-protein phosphatase PP1 [K06269; EC 3.1.3.16]
- 142622765: actin-related protein 2 [K17260]
- 142628347: actin-related protein 3 [K18584]
